Ethanolamine degradation in Brochothrix thermosphacta

Class: Amine and polyamine degradation. Proteins placed by automatic annotation (unreviewed entries).

Member: ethanolamine ammonia-lyase (EC 4.3.1.7). Genes: eutB (CNY62_00205, A0A1D2LK93), eutC (CNY62_00200, A0A1D2LYJ2)
  ethanolamine = acetaldehyde + NH4(+) [RHEA:15313]
